Thymidylate biosynthesis in Hydrogenibacillus N12

Genome GCF_019645935.1 (Bacilli); 4 of 7 orthologous groups present.

- NrdD, Anaerobic ribonucleoside-triphosphate reductase (COG1328; EC 1.1.98.6): K2M58_RS02665 (WP_220678172.1, 642 aa)
- Dcd, dCTP deaminase (COG0717; EC 3.5.4.13): K2M58_RS09175 (WP_082718500.1, 228 aa)
- Dut, dUTP pyrophosphatase (dUTPase) (COG0756; EC 3.6.1.23): K2M58_RS04115 (WP_252393527.1, 165 aa)
- Tmk, Thymidylate kinase (COG0125; EC 2.7.4.9): K2M58_RS12235 (WP_252393631.1, 204 aa)
Not found in this genome: Dut2 (COG4508), ThyA (COG0207), ThyX (COG1351)
